EMBL GEMs Alishewanella agri BL06: Cofactor and Prosthetic Group Biosynthesis
Organism: Alishewanella agri BL06
145 reactions and 135 genes.
The model file names no subsystems; reactions are grouped by the subsystem or pathway that their identifiers have in BiGG, VMH, KEGG or MetaCyc, so a group may be only a fragment of its pathway.

- Chorismate + L-Glutamine -> 4-amino-4-deoxychorismate + L-Glutamate in the cytosol. 4-amino-4-deoxychorismate synthase (EC 2.6.1.85), encoded by WP_008983258.1 and WP_008985614.1.
- 4-amino-4-deoxychorismate -> 4-Aminobenzoate + H+ + Pyruvate in the cytosol. 4-aminobenzoate synthase (EC 4.1.3.38), encoded by WP_008983677.1 or WP_008983678.1.
- 4-Aminobenzoate + 6-hydroxymethyl-dihydropterin pyrophosphate -> Dihydropteroate + Diphosphate in the cytosol. Dihydropteroate synthase (EC 2.5.1.15), encoded by WP_008985777.1.
- ATP + Dihydropteroate + L-Glutamate -> ADP + 7,8-Dihydrofolate + H+ + Phosphate in the cytosol. Dihydrofolate synthase (EC 6.3.2.17), encoded by WP_008984210.1.
- 7,8-Dihydrofolate + H+ + Nicotinamide adenine dinucleotide phosphate - reduced <-> Nicotinamide adenine dinucleotide phosphate + 5,6,7,8-Tetrahydrofolate in the cytosol. Dihydrofolate reductase (EC 1.5.1.3), encoded by WP_008984525.1 or WP_083847144.1.
- Glyceraldehyde 3-phosphate + H+ + Pyruvate -> CO2 + 1-deoxy-D-xylulose 5-phosphate in the cytosol. 1-deoxy-D-xylulose 5-phosphate synthase (EC 2.2.1.7), encoded by WP_008984156.1.
- 1-deoxy-D-xylulose 5-phosphate + H+ + Nicotinamide adenine dinucleotide phosphate - reduced -> 2-C-methyl-D-erythritol 4-phosphate + Nicotinamide adenine dinucleotide phosphate in the cytosol. 1-deoxy-D-xylulose reductoisomerase (EC 1.1.1.267), encoded by WP_008984259.1.
- 2-C-methyl-D-erythritol 4-phosphate + CTP + H+ -> 4-(cytidine 5'-diphospho)-2-C-methyl-D-erythritol + Diphosphate in the cytosol. 2-C-methyl-D-erythritol 4-phosphate cytidylyltransferase (EC 2.7.7.60), encoded by WP_008984361.1.
- 4-(cytidine 5'-diphospho)-2-C-methyl-D-erythritol + ATP -> 2-phospho-4-(cytidine 5'-diphospho)-2-C-methyl-D-erythritol + ADP + H+ in the cytosol. 4-(cytidine 5'-diphospho)-2-C-methyl-D-erythritol kinase (EC 2.7.1.148), encoded by WP_008984321.1.
- 2-phospho-4-(cytidine 5'-diphospho)-2-C-methyl-D-erythritol -> 2-C-methyl-D-erythritol 2,4-cyclodiphosphate + CMP in the cytosol. 2-C-methyl-D-erythritol 2,4-cyclodiphosphate synthase (EC 4.6.1.12), encoded by WP_008984360.1.
- 2-C-methyl-D-erythritol 2,4-cyclodiphosphate + Nicotinamide adenine dinucleotide - reduced -> 1-hydroxy-2-methyl-2-(E)-butenyl 4-diphosphate + H2O + Nicotinamide adenine dinucleotide in the cytosol. 2C-methyl-D-erythritol 2,4 cyclodiphosphate dehydratase, encoded by WP_008985637.1.
- H+ + 1-hydroxy-2-methyl-2-(E)-butenyl 4-diphosphate + Nicotinamide adenine dinucleotide - reduced -> Dimethylallyl diphosphate + H2O + Nicotinamide adenine dinucleotide in the cytosol. 1-hydroxy-2-methyl-2-(E)-butenyl 4-diphosphate reductase (dmpp) (EC 1.17.1.2), encoded by WP_008985699.1 or WP_040291357.1.
- Dimethylallyl diphosphate + Isopentenyl diphosphate -> Geranyl diphosphate + Diphosphate in the cytosol. Dimethylallyltranstransferase (EC 2.5.1.1), encoded by WP_008984155.1.
- Geranyl diphosphate + Isopentenyl diphosphate -> Farnesyl diphosphate + Diphosphate in the cytosol. Geranyltranstransferase (EC 2.5.1.10), encoded by WP_008984155.1.
- Farnesyl diphosphate + H2O + Protoheme -> Heme O + Diphosphate in the cytosol. Heme O synthase (EC 2.5.1.-), encoded by WP_008985161.1.
- Farnesyl diphosphate + 5 Isopentenyl diphosphate -> All-trans-Octaprenyl diphosphate + 5 Diphosphate in the cytosol. Octaprenyl pyrophosphate synthase (EC 2.5.1.90), encoded by WP_008985435.1.
- 1,4-Dihydroxy-2-naphthoate + H+ + All-trans-Octaprenyl diphosphate -> 2-Demethylmenaquinol 8 + CO2 + Diphosphate in the cytosol. 1,4-dihydroxy-2-naphthoate octaprenyltransferase (EC 2.5.1.74), no gene assigned.
- 2-Demethylmenaquinol 8 + S-Adenosyl-L-methionine -> S-Adenosyl-L-homocysteine + H+ + Menaquinol 8 in the cytosol. S-adenosylmethione:2-demthylmenaquinole methyltransferase (menaquinone 8) (EC 2.1.1.163), encoded by WP_008985145.1.
- 4-Hydroxybenzoate + All-trans-Octaprenyl diphosphate -> 3-Octaprenyl-4-hydroxybenzoate + Diphosphate in the cytosol. Hydroxybenzoate octaprenyltransferase (EC 2.5.1.39), encoded by WP_040291701.1.
- 3-Octaprenyl-4-hydroxybenzoate + H+ -> 2-Octaprenylphenol + CO2 in the cytosol. Octaprenyl-hydroxybenzoate decarboxylase (EC 4.1.1.98), encoded by WP_008985090.1.
- 2-Octaprenylphenol + 0.5 O2 -> 2-Octaprenyl-6-hydroxyphenol in the cytosol. 2-Octaprenylphenol hydroxylase, encoded by WP_008985143.1.
- Farnesyl diphosphate + 8 Isopentenyl diphosphate -> 8 Diphosphate + Undecaprenyl diphosphate in the cytosol. Undecaprenyl diphosphate synthase (EC 2.5.1, 2.5.1.31, 2.5.1.), encoded by WP_008984261.1.
- H+ + 1-hydroxy-2-methyl-2-(E)-butenyl 4-diphosphate + Nicotinamide adenine dinucleotide - reduced -> H2O + Isopentenyl diphosphate + Nicotinamide adenine dinucleotide in the cytosol. 1-hydroxy-2-methyl-2-(E)-butenyl 4-diphosphate reductase (ipdp) (EC 1.17.1.2), encoded by WP_008985699.1 or WP_040291357.1.
- 2-C-methyl-D-erythritol 2,4-cyclodiphosphate + 2 Flavodoxin reduced + H+ -> 2 Flavodoxin semi oxidized + 1-hydroxy-2-methyl-2-(E)-butenyl 4-diphosphate + H2O in the cytosol. 2C-methyl-D-erythritol 2,4 cyclodiphosphate dehydratase, encoded by (WP_008610374.1 and WP_008985637.1) or (WP_008950009.1 and WP_008985637.1).
- 1-deoxy-D-xylulose 5-phosphate + Nicotinamide adenine dinucleotide + O-Phospho-4-hydroxy-L-threonine -> CO2 + H+ + 2 H2O + Nicotinamide adenine dinucleotide - reduced + Pyridoxine 5'-phosphate + Phosphate in the cytosol. Pyridoxine 5'-phosphate synthase, encoded by WP_008984374.1 and WP_008985442.1.
- O2 + Pyridoxine 5'-phosphate -> Hydrogen peroxide + Pyridoxal 5'-phosphate in the cytosol. Pyridoxine 5'-phosphate oxidase (EC 1.4.3.5), encoded by WP_008985869.1.
- D-Alanine + Pyridoxal 5'-phosphate -> Pyridoxamine 5'-phosphate + Pyruvate in the cytosol. D-alanine transaminase, encoded by WP_008984162.1 or WP_008985109.1 or (WP_008984162.1 and WP_008985109.1).
- H2O + O2 + Pyridoxamine 5'-phosphate -> Hydrogen peroxide + Ammonium + Pyridoxal 5'-phosphate in the cytosol. Pyridoxamine 5'-phosphate oxidase (EC 1.4.3.5), encoded by WP_008985869.1.
- L-Alanine + Pyridoxal 5'-phosphate -> Pyridoxamine 5'-phosphate + Pyruvate in the cytosol. Alanine transaminase, encoded by WP_008984162.1 or WP_008985109.1 or (WP_008984162.1 and WP_008985109.1).
- ATP + L-Cysteine + 1-deoxy-D-xylulose 5-phosphate + L-Tyrosine -> 4-Methyl-5-(2-phosphoethyl)-thiazole + L-Alanine + AMP + CO2 + H+ + H2O + Diphosphate + 4-Hydroxy-benzyl alcohol in the cytosol. Thiazole phosphate synthesis, encoded by WP_008984159.1 or (WP_008983335.1 and WP_008983336.1 and WP_008983337.1 and WP_008983338.1 and WP_008984151.1 and WP_008985628.1).
- 2-Methyl-4-amino-5-hydroxymethylpyrimidine diphosphate + 4-Methyl-5-(2-phosphoethyl)-thiazole + H+ -> Diphosphate + Thiamin monophosphate in the cytosol. Thiamine-phosphate diphosphorylase (EC 2.5.1.3), encoded by WP_008983334.1.
- ATP + Thiamin monophosphate -> ADP + Thiamine diphosphate in the cytosol. Thiamine-phosphate kinase (EC 2.7.4.16), encoded by WP_008984151.1 or WP_008984159.1.
- H2O + Thiamine diphosphate -> H+ + Phosphate + Thiamin monophosphate in the cytosol. Thiamin pyrophosphatase (EC 3.6.1.15), encoded by WP_008983238.1.
- ATP + Dehydroglycine + 1-deoxy-D-xylulose 5-phosphate + H+ + IscS with bound sulfur + Nicotinamide adenine dinucleotide phosphate - reduced -> 4-Methyl-5-(2-phosphoethyl)-thiazole + AMP + CO2 + 2 H2O + IscS sulfur acceptor protein + Nicotinamide adenine dinucleotide phosphate + Diphosphate in the cytosol. Thiazole phosphate synthesis, encoded by WP_008983335.1 and WP_008983336.1 and WP_008983338.1 and WP_008984151.1 and WP_008985628.1.
- L-Cysteine + IscS sulfur acceptor protein -> L-Alanine + IscS with bound sulfur in the cytosol. ISC Cysteine desulfuration, encoded by WP_008983183.1 or WP_008985628.1.
- [2Fe-1S] desulfurated iron-sulfur cluster + IscS with bound sulfur + IscU scaffold protein -> 4 H+ + IscS sulfur acceptor protein + IscU with bound [2Fe-2S] cluster in the cytosol. ISC [2Fe-2S] regeneration, encoded by WP_008985628.1 and WP_008985629.1.
- Flavin adenine dinucleotide reduced + 2 Fe2+ + 2 IscS with bound sulfur + IscU with bound [2Fe-2S] cluster -> Flavin adenine dinucleotide oxidized + 6 H+ + 2 IscS sulfur acceptor protein + IscU with two bound [2Fe-2S] clusters in the cytosol. ISC [2Fe-2S] Synthesis II, encoded by WP_008985077.1 and WP_008985628.1 and WP_008985629.1.
- Flavin adenine dinucleotide reduced + 2 H+ + IscU with two bound [2Fe-2S] clusters -> Flavin adenine dinucleotide oxidized + IscU with bound [4Fe-4S] cluster in the cytosol. ISC [4Fe-4S] Reduction, encoded by WP_008985629.1.
- 4 H+ + IscU with bound [4Fe-4S] cluster -> [4Fe-4S] iron-sulfur cluster + IscU scaffold protein in the cytosol. ISC [4Fe-4S] Transfer, encoded by WP_008985629.1 and WP_008985630.1.
- 2 [4Fe-4S] iron-sulfur cluster + 2 H+ + Hydrogen peroxide -> 2 [3Fe-4S] damaged iron-sulfur cluster + 2 Fe3+ + 2 H2O in the cytosol. Iron-sulfur cluster damage (peroxide, spontaneous), spontaneous (no gene).
- [3Fe-4S] damaged iron-sulfur cluster + Fe2+ -> [4Fe-4S] iron-sulfur cluster in the cytosol. Iron-sulfur cluster repair, encoded by WP_008985327.1.
- [4Fe-4S] iron-sulfur cluster + 2 S-Adenosyl-L-methionine + H+ + Nicotinamide adenine dinucleotide + Octanoate (protein bound) -> [2Fe-2S] iron-sulfur cluster + 2 5'-Deoxyadenosine + 2 Fe2+ + Lipoate (protein bound) + 2 L-Methionine + Nicotinamide adenine dinucleotide - reduced in the cytosol. Lipoate synthase, encoded by WP_008985788.1.
- [2Fe-2S] iron-sulfur cluster + S-Adenosyl-L-methionine + Dethiobiotin -> [2Fe-1S] desulfurated iron-sulfur cluster + Biotin + 5'-Deoxyadenosine + H+ + L-Methionine in the cytosol. Biotin synthase, encoded by WP_008949270.1.
- Dethiobiotin + 2 Sulfur <-> Biotin + Hydrogen sulfide in the cytosol. Biotin synthase (EC 2.8.1.6), no gene assigned.
- 5'-Deoxyadenosine + H2O -> 5'-deoxyribose + Adenine in the cytosol. 5'-deoxyadenosine nuclosidase, encoded by WP_008985822.1.
- Fe2+ + Protoporphyrin -> 2 H+ + Protoheme in the cytosol. Ferrochelatase (EC 4.99.1.1), encoded by WP_008983912.1.
- Fe2+ + Sirohydrochlorin -> 3 H+ + Siroheme in the cytosol. Sirohydrochlorin ferrochelatase (EC 4.99.1.4), encoded by WP_008984719.1 or WP_008984895.1.
- Flavin adenine dinucleotide reduced + 2 Fe3+ -> Flavin adenine dinucleotide oxidized + 2 Fe2+ + 2 H+ in the cytosol. Fe(III) reduction, encoded by WP_008985088.1.
- 4 H+ + IscU with bound [2Fe-2S] cluster -> [2Fe-2S] iron-sulfur cluster + IscU scaffold protein in the cytosol. ISC [2Fe-2S] Transfer, encoded by WP_008985629.1 and WP_008985630.1.
- IscS with bound sulfur + MoaD Protein with bound AMP + Nicotinamide adenine dinucleotide - reduced -> AMP + IscS sulfur acceptor protein + MoaD Protein with thiocarboxylate + Nicotinamide adenine dinucleotide in the cytosol. MoaD sulfuration (nadh, assumed), encoded by WP_008985369.1 and WP_008985628.1.
- Cyclic pyranopterin monophosphate + Cu2+ + 2 MoaD Protein with thiocarboxylate -> 5 H+ + 2 MoaD Protein with carboxylate + Molybdopterin in the cytosol. Molybdopterin synthase, no gene assigned.
- ATP + H+ + MoaD Protein with carboxylate -> MoaD Protein with bound AMP + Diphosphate in the cytosol. Molybdopterin synthase sulfurylase, encoded by WP_008985330.1.
- ATP + H+ + Molybdopterin -> Adenylated molybdopterin + Diphosphate in the cytosol. Molybdopterin adenylyltransferase (EC 2.7.7.75), encoded by WP_008985338.1 or WP_008985371.1.
- Molybdenum cofactor + Adenylated molybdopterin -> AMP + Bis-molybdenum cofactor + Cu2+ in the cytosol. Bis-molybdenum cofactor synthase, encoded by WP_008985363.1.
- Bis-molybdenum cofactor + GTP + H+ -> Bis-molybdopterin mono-guanine dinucleotide + Diphosphate in the cytosol. Bis-molybdopterin guanine dinucleotide synthase (single GDP), encoded by WP_008985372.1.
- Bis-molybdopterin mono-guanine dinucleotide + GTP + H+ -> Bis-molybdopterin guanine dinucleotide + Diphosphate in the cytosol. Bis-molybdopterin guanine dinucleotide synthase, encoded by WP_008985372.1.
- 2 H+ + Molybdate + Adenylated molybdopterin -> AMP + Cu2+ + H2O + Molybdenum cofactor in the cytosol. Molybdenum cofactor synthase, encoded by WP_008985363.1.
- ATP + L-Cysteine + L-Glutamate -> ADP + Gamma-L-Glutamyl-L-cysteine + H+ + Phosphate in the cytosol. Gamma-glutamylcysteine synthetase (EC 6.3.2.2), encoded by WP_008985882.1.
- ATP + Gamma-L-Glutamyl-L-cysteine + Glycine -> ADP + Reduced glutathione + H+ + Phosphate in the cytosol. Glutathione synthetase (EC 6.3.2.3), encoded by WP_008983100.1.
- Formaldehyde + Reduced glutathione <-> Hydroxymethylglutathione in the cytosol. Formaldehyde glutathione ligase (spontaneous) (EC 4.4.1.22), spontaneous (no gene).
- Hydroxymethylglutathione + Nicotinamide adenine dinucleotide <-> S-Formylglutathione + H+ + Nicotinamide adenine dinucleotide - reduced in the cytosol. Formaldehyde dehydrogenase (EC 1.1.1, 1.1.1.284), encoded by WP_008983376.1.
- S-Formylglutathione + H2O -> Formate + Reduced glutathione + H+ in the cytosol. S-Formylglutathione hydralase (EC 3.1.2.12), encoded by WP_008983377.1.
- Oxidized glutathione + H+ + Nicotinamide adenine dinucleotide phosphate - reduced <-> 2 Reduced glutathione + Nicotinamide adenine dinucleotide phosphate in the cytosol. Glutathione oxidoreductase (EC 1.8.1.7), encoded by WP_008984743.1.
- ATP + L-Glutamate + TRNA (Glu) -> AMP + L-Glutamyl-tRNA(Glu) + Diphosphate in the cytosol. Glutamyl-tRNA synthetase (EC 6.1.1.24), encoded by WP_008984082.1.
- L-Glutamyl-tRNA(Glu) + H+ + Nicotinamide adenine dinucleotide phosphate - reduced -> L-Glutamate 1-semialdehyde + Nicotinamide adenine dinucleotide phosphate + TRNA (Glu) in the cytosol. Glutamyl-tRNA reductase (EC 1.2.1.70), encoded by WP_040291627.1.
- L-Glutamate 1-semialdehyde <-> 5-Amino-4-oxopentanoate in the cytosol. Glutamate-1-semialdehyde aminotransferase (EC 5.4.3.8), encoded by WP_008984424.1.
- 2 5-Amino-4-oxopentanoate -> H+ + 2 H2O + Porphobilinogen in the cytosol. Porphobilinogen synthase (EC 4.2.1.24), encoded by WP_008985137.1.
- H2O + 4 Porphobilinogen -> Hydroxymethylbilane + 4 Ammonium in the cytosol. Hydroxymethylbilane synthase (EC 4.3.1.8), encoded by WP_008985079.1.
- Hydroxymethylbilane -> H2O + Uroporphyrinogen III in the cytosol. Uroporphyrinogen-III synthase (EC 4.2.1.75), encoded by WP_008985080.1.
- 2 S-Adenosyl-L-methionine + Uroporphyrinogen III -> 2 S-Adenosyl-L-homocysteine + Dihydrosirohydrochlorin + H+ in the cytosol. Uroporphyrinogen methyltransferase (EC 2.1.1.107), encoded by WP_008984719.1 or WP_008984895.1 or WP_008985081.1.
- Dihydrosirohydrochlorin + Nicotinamide adenine dinucleotide -> H+ + Nicotinamide adenine dinucleotide - reduced + Sirohydrochlorin in the cytosol. Sirohydrochlorin dehydrogenase (NAD) (EC 1.3.1.76), encoded by WP_008984719.1 or WP_008984895.1.
- Dihydrosirohydrochlorin + Nicotinamide adenine dinucleotide -> H+ + Nicotinamide adenine dinucleotide - reduced + Sirohydrochlorin 2 in the cytosol. SHCHD3, encoded by WP_008984719.1.
- 4 H+ + Uroporphyrinogen III -> 4 CO2 + Coproporphyrinogen III in the cytosol. Uroporphyrinogen decarboxylase (uroporphyrinogen III) (EC 4.1.1.37), encoded by WP_008985210.1.
- Coproporphyrinogen III + 2 H+ + O2 -> 2 CO2 + 2 H2O + Protoporphyrinogen IX in the cytosol. Coproporphyrinogen oxidase (O2 required) (EC 1.3.3.3), encoded by WP_008985061.1.
- 1.5 O2 + Protoporphyrinogen IX -> 3 H2O + Protoporphyrin in the cytosol. Protoporphyrinogen oxidase (aerobic) (EC 1.3.3.4), encoded by WP_008984317.1 or WP_008984422.1.
- 2 S-Adenosyl-L-methionine + Coproporphyrinogen III -> 2 CO2 + 2 5'-Deoxyadenosine + 2 L-Methionine + Protoporphyrinogen IX in the cytosol. Oxygen Independent coproporphyrinogen-III oxidase (EC 1.3.99.22), encoded by WP_008984132.1 or WP_008985341.1.
- L-Glutamate + 2-Oxo-3-hydroxy-4-phosphobutanoate <-> 2-Oxoglutarate + O-Phospho-4-hydroxy-L-threonine in the cytosol. O-Phospho-4-hydroxy-L-threonine:2-oxoglutarate aminotransferase (EC 2.6.1.52), encoded by WP_008983554.1.
- H2O + O-Phospho-4-hydroxy-L-threonine -> 4-Hydroxy-L-threonine + Phosphate in the cytosol. 4-Hydroxy-L-threonine synthase (EC 4.2.3.1), encoded by WP_008984395.1.
- 4-Hydroxy-L-threonine + ATP -> ADP + H+ + O-Phospho-4-hydroxy-L-threonine in the cytosol. 4-Hydroxy-L-threonine kinase (EC 2.7.1), encoded by WP_008984396.1.
- 2-Demethylmenaquinone 8 + S-Adenosyl-L-methionine -> S-Adenosyl-L-homocysteine + H+ + Menaquinone 8 in the cytosol. S-adenosylmethione:2-demethylmenaquinone methyltransferase, encoded by WP_008985145.1 or WP_008985581.1.
- L-Aspartate + Menaquinone 8 -> H+ + Iminoaspartate + Menaquinol 8 in the cytosol. L-aspartate oxidase, encoded by WP_008984384.1.
- Dihydroxyacetone phosphate + Iminoaspartate -> 2 H2O + Phosphate + Quinolinate in the cytosol. Quinolinate synthase (EC 2.5.1.72), encoded by WP_008983924.1.
- 2 H+ + 5-Phospho-alpha-D-ribose 1-diphosphate + Quinolinate -> CO2 + Nicotinate D-ribonucleotide + Diphosphate in the cytosol. Nicotinate-nucleotide diphosphorylase (carboxylating) (EC 2.4.2.19), encoded by WP_008985395.1.
- 5-amino-1-(5-phospho-D-ribosyl)imidazole + H2O -> 4-Amino-2-methyl-5-phosphomethylpyrimidine + 2 Formate + 4 H+ in the cytosol. 4-amino-2-methyl-5-phosphomethylpyrimidine synthetase, encoded by WP_008983333.1.
- 4-Amino-2-methyl-5-phosphomethylpyrimidine + ATP -> 2-Methyl-4-amino-5-hydroxymethylpyrimidine diphosphate + ADP in the cytosol. Phosphomethylpyrimidine kinase (EC 2.7.4.7), no gene assigned.
- 2-Methyl-4-amino-5-hydroxymethylpyrimidine diphosphate + H2O -> 4-Amino-2-methyl-5-phosphomethylpyrimidine + H+ + Phosphate in the cytosol. 2-Methyl-4-amino-5-hydroxymethylpyrimidine diphosphatase, encoded by WP_008983238.1.
- 5-amino-1-(5-phospho-D-ribosyl)imidazole + H2O + Nicotinamide adenine dinucleotide -> 4-Amino-2-methyl-5-phosphomethylpyrimidine + 2 Formate + 3 H+ + Nicotinamide adenine dinucleotide - reduced in the cytosol. 4-amino-2-methyl-5-phosphomethylpyrimidine synthetase, encoded by WP_008983333.1.
- L-Aspartate + H+ -> Beta-Alanine + CO2 in the cytosol. Aspartate 1-decarboxylase (EC 4.1.1.15), encoded by WP_008607143.1.
- Beta-Alanine + ATP + (R)-Pantoate -> AMP + H+ + (R)-Pantothenate + Diphosphate in the cytosol. Pantothenate synthase (EC 6.3.2.1), encoded by WP_008984432.1.
- ATP + (R)-Pantothenate -> D-4'-Phosphopantothenate + ADP + H+ in the cytosol. Pantothenate kinase (EC 2.7.1.33), encoded by WP_008985218.1.
- D-4'-Phosphopantothenate + CTP + L-Cysteine -> N-((R)-4-Phosphopantothenoyl)-L-cysteine + CMP + H+ + Diphosphate in the cytosol. Phosphopantothenate-cysteine ligase (EC 6.3.2.5), encoded by WP_008984655.1.
- N-((R)-4-Phosphopantothenoyl)-L-cysteine + H+ -> CO2 + Pantetheine 4'-phosphate in the cytosol. Phosphopantothenoylcysteine decarboxylase (EC 4.1.1.36), encoded by WP_008984655.1.
- ATP + H+ + Pantetheine 4'-phosphate -> Dephospho-CoA + Diphosphate in the cytosol. Pantetheine-phosphate adenylyltransferase (EC 2.7.7.3), encoded by WP_008984574.1.
- ATP + Dephospho-CoA -> ADP + Coenzyme A + H+ in the cytosol. Dephospho-CoA kinase (EC 2.7.1.24), encoded by WP_008984494.1 or WP_008984695.1.
- L-Aspartate + Ubiquinone-8 -> H+ + Iminoaspartate + Ubiquinol-8 in the cytosol. L-aspartate oxidase, encoded by WP_008984384.1.
- L-Aspartate + Fumarate -> H+ + Iminoaspartate + Succinate in the cytosol. L-aspartate oxidase (EC 1.5.99), encoded by WP_008984384.1.
- L-Aspartate + O2 -> H+ + Hydrogen peroxide + Iminoaspartate in the cytosol. L-aspartate oxidase (EC 1.4.3.16), encoded by WP_008984384.1.
- L-Cysteine + Dethiobiotin -> L-Alanine + Biotin + 2 H+ in the cytosol. Biotin synthase (ala-L producing), encoded by WP_008949270.1.
- S-Adenosyl-L-methionine + Dethiobiotin + Sulfur -> Biotin + 5'-Deoxyadenosine + H+ + L-Methionine in the cytosol. Biotin synthase (EC 2.8.1.6), encoded by WP_008949270.1.
- ATP + Cobinamide + H+ <-> Adenosyl cobinamide + Inorganic triphosphate in the cytosol. Cobinamide adenyltransferase (EC 2.5.1.17), encoded by WP_008983265.1.
- ATP + Cob(I)alamin + H+ <-> Adenosylcobalamin + Inorganic triphosphate in the cytosol. Cob(I)alamin adenosyltransferase (EC 2.5.1.17), encoded by WP_008983265.1.
- ATP + Cobinamide + H2O -> Adenosyl cobinamide + Phosphate + Diphosphate in the cytosol. Cobinamide adenyltransferase, encoded by WP_008983265.1.
- ATP + Cob(I)alamin + H2O -> Adenosylcobalamin + Phosphate + Diphosphate in the cytosol. Cob(I)alamin adenosyltransferase (EC 2.5.1.17), encoded by WP_008983265.1.
- Chorismate -> 4-Hydroxybenzoate + Pyruvate in the cytosol. Chorismate pyruvate lyase (EC 4.1.3.40), encoded by WP_008984558.1.
- GTP + H2O -> Cyclic pyranopterin monophosphate + Diphosphate in the cytosol. Cyclic pyranopterin monophosphate synthase (EC 4.1.99.18), encoded by WP_008985370.1 and WP_008985373.1.
- D-Ribulose 5-phosphate -> 3,4-dihydroxy-2-butanone 4-phosphate + Formate + H+ in the cytosol. 3,4-Dihydroxy-2-butanone-4-phosphate synthase (EC 4.1.99.12), encoded by WP_008984160.1.
- 4-(1-D-Ribitylamino)-5-aminouracil + 3,4-dihydroxy-2-butanone 4-phosphate -> 6,7-Dimethyl-8-(1-D-ribityl)lumazine + 2 H2O + Phosphate in the cytosol. Riboflavin synthase (EC 2.5.1.78), encoded by WP_008607568.1 or WP_008983220.1.
- 2 6,7-Dimethyl-8-(1-D-ribityl)lumazine -> 4-(1-D-Ribitylamino)-5-aminouracil + Riboflavin in the cytosol. Riboflavin synthase (EC 2.5.1.9), encoded by WP_008607568.1 or WP_008951478.1.
- H+ + Nicotinamide adenine dinucleotide phosphate - reduced + Riboflavin -> Nicotinamide adenine dinucleotide phosphate + Reduced riboflavin in the cytosol. Flavin reductase (EC 1.5.1.41), encoded by WP_008985088.1 or (WP_008984900.1 and WP_008984901.1).
- H+ + Nicotinamide adenine dinucleotide - reduced + Riboflavin -> Nicotinamide adenine dinucleotide + Reduced riboflavin in the cytosol. Flavin reductase (NAD) (EC 1.5.1.41), encoded by WP_008985088.1.
- ATP + Riboflavin -> ADP + FMN + H+ in the cytosol. Riboflavin kinase (EC 2.7.1.26), encoded by WP_008985696.1.
- ATP + FMN + H+ -> Flavin adenine dinucleotide oxidized + Diphosphate in the cytosol. FMN adenylyltransferase (EC 2.7.7.2), encoded by WP_008985696.1.
- FMN + H+ + Nicotinamide adenine dinucleotide - reduced -> Reduced FMN + Nicotinamide adenine dinucleotide in the cytosol. FMN reductase (EC 1.5.1.42), encoded by WP_008983823.1 or WP_008985088.1.
- FMN + H+ + Nicotinamide adenine dinucleotide phosphate - reduced -> Reduced FMN + Nicotinamide adenine dinucleotide phosphate in the cytosol. FMN reductase (EC 1.5.1.39), encoded by WP_008985088.1 or (WP_008984900.1 and WP_008984901.1).
- D-Erythrose 4-phosphate + H2O + Nicotinamide adenine dinucleotide <-> 4-Phospho-D-erythronate + 2 H+ + Nicotinamide adenine dinucleotide - reduced in the cytosol. Erythrose 4-phosphate dehydrogenase (EC 1.2.1.72), encoded by WP_008983104.1 or WP_008983964.1.
- 4-Phospho-D-erythronate + Nicotinamide adenine dinucleotide <-> H+ + Nicotinamide adenine dinucleotide - reduced + 2-Oxo-3-hydroxy-4-phosphobutanoate in the cytosol. Erythronate 4-phosphate (4per) dehydrogenase (EC 1.1.1.290), encoded by WP_008984215.1.
- Flavin adenine dinucleotide oxidized + H+ + Nicotinamide adenine dinucleotide - reduced -> Flavin adenine dinucleotide reduced + Nicotinamide adenine dinucleotide in the cytosol. FAD reductase (EC 1.5.1.45), encoded by WP_008985088.1.
- Flavin adenine dinucleotide oxidized + H+ + Nicotinamide adenine dinucleotide phosphate - reduced -> Flavin adenine dinucleotide reduced + Nicotinamide adenine dinucleotide phosphate in the cytosol. FAD reductase (EC 1.5.1.45), encoded by WP_008984900.1 and WP_008984901.1.
- ATP + GDP -> AMP + H+ + Guanosine 3',5'-bis(diphosphate) in the cytosol. GDP diphosphokinase (EC 2.7.6.5), encoded by WP_008951305.1 or WP_008984676.1.
- H2O + Guanosine 3',5'-bis(diphosphate) -> GDP + Diphosphate in the cytosol. Guanosine-3',5'-bis(diphosphate) 3'-diphosphatase (EC 3.1.7.2), encoded by WP_008984676.1.
- Reduced glutathione + H2O -> Cys-Gly + L-Glutamate in the periplasm. Glutathione hydralase (periplasmic) (EC 3.4.19, 3.4.19.13), encoded by WP_008983625.1.
- GTP + H2O -> 2-Amino-4-hydroxy-6-(erythro-1,2,3-trihydroxypropyl)dihydropteridine triphosphate + Formate + H+ in the cytosol. GTP cyclohydrolase I (EC 3.5.4.16), encoded by WP_008985914.1.
- 2-Amino-4-hydroxy-6-(erythro-1,2,3-trihydroxypropyl)dihydropteridine triphosphate + H2O -> Dihydroneopterin monophosphate + H+ + Diphosphate in the cytosol. Dihydroneopterin triphosphate pyrophosphatase (EC 3.6.1.67), encoded by WP_008983280.1 or WP_008983967.1 or WP_008984698.1 or WP_008984725.1 or WP_040291187.1.
- Dihydroneopterin monophosphate + H2O -> Dihydroneopterin + Phosphate in the cytosol. Dihydroneopterin monophosphate dephosphorylase (EC 3.6.1.-), encoded by WP_008983280.1 or WP_008983393.1 or WP_008983967.1 or WP_008984725.1 or WP_040291187.1.
- Dihydroneopterin <-> 6-hydroxymethyl dihydropterin + Glycolaldehyde in the cytosol. Dihydroneopterin aldolase reversible (EC 4.1.2.25), encoded by WP_008985484.1.
- 6-hydroxymethyl dihydropterin + ATP -> 6-hydroxymethyl-dihydropterin pyrophosphate + AMP + H+ in the cytosol. 6-hydroxymethyl-dihydropterin pyrophosphokinase (EC 2.7.6.3), encoded by WP_008984430.1.
- GTP + 3 H2O -> 2,5-Diamino-6-(ribosylamino)-4-(3H)-pyrimidinone 5'-phosphate + Formate + 2 H+ + Diphosphate in the cytosol. GTP cyclohydrolase II (25drapp) (EC 3.5.4.25), encoded by WP_008983568.1.
- 2,5-Diamino-6-(ribosylamino)-4-(3H)-pyrimidinone 5'-phosphate + H+ + H2O -> 5-Amino-6-(5'-phosphoribosylamino)uracil + Ammonium in the cytosol. Diaminohydroxyphosphoribosylaminopryrimidine deaminase (25drapp) (EC 3.5.4.26), encoded by WP_008984161.1.
- 5-Amino-6-(5'-phosphoribosylamino)uracil + H+ + Nicotinamide adenine dinucleotide phosphate - reduced -> 5-Amino-6-(5'-phosphoribitylamino)uracil + Nicotinamide adenine dinucleotide phosphate in the cytosol. 5-amino-6-(5-phosphoribosylamino)uracil reductase (EC 1.1.1.193), encoded by WP_008984161.1.
- 5-Amino-6-(5'-phosphoribitylamino)uracil + H2O -> 4-(1-D-Ribitylamino)-5-aminouracil + Phosphate in the cytosol. Pyrimidine phosphatase (EC 3.1.3.-), encoded by WP_008985837.1.
- ATP + GTP -> AMP + Guanosine 3'-diphosphate 5'-triphosphate + H+ in the cytosol. GTP diphosphokinase (EC 2.7.6.5), encoded by WP_008951305.1.
- Guanosine 3'-diphosphate 5'-triphosphate + H2O -> GTP + Diphosphate in the cytosol. Guanosine 3'-diphosphate 5'-triphosphate 3'-diphosphatase (EC 3.1.7.2), encoded by WP_008984676.1.
- Guanosine 3'-diphosphate 5'-triphosphate + H2O -> H+ + Phosphate + Guanosine 3',5'-bis(diphosphate) in the cytosol. Guanosine-5'-triphosphate,3'-diphosphate diphosphatase (EC 3.6.1.40), encoded by WP_008984513.1 or WP_008985136.1.
- 4-Amino-5-hydroxymethyl-2-methylpyrimidine + ATP -> 4-Amino-2-methyl-5-phosphomethylpyrimidine + ADP + H+ in the cytosol. Hydroxymethylpyrimidine kinase (ATP) (EC 2.7.1.49), encoded by WP_008984271.1.
- H+ + Octanoyl-ACP (n-C8:0ACP) -> Acyl carrier protein + Octanoate (protein bound) in the cytosol. Lipoyl(octanoyl) transferase, encoded by WP_083847153.1.
- 3-Methyl-2-oxobutanoate + H2O + 5,10-Methylenetetrahydrofolate -> 2-Dehydropantoate + 5,6,7,8-Tetrahydrofolate in the cytosol. 3-methyl-2-oxobutanoate hydroxymethyltransferase (EC 2.1.2.11), encoded by WP_008984431.1.
- 2-Dehydropantoate + H+ + Nicotinamide adenine dinucleotide phosphate - reduced -> Nicotinamide adenine dinucleotide phosphate + (R)-Pantoate in the cytosol. 2-dehydropantoate 2-reductase (EC 1.1.1.169), encoded by WP_008984150.1 or WP_008984602.1.
- H2O + Nicotinamide adenine dinucleotide -> AMP + 2 H+ + NMN in the cytosol. NAD diphosphatase (EC 3.6.1.9), encoded by WP_008985209.1 or WP_040291520.1.
- ATP + H+ + NMN -> Nicotinamide adenine dinucleotide + Diphosphate in the cytosol. Nicotinamide-nucleotide adenylyltransferase (EC 2.7.7.18), encoded by WP_008983706.1 or WP_008985796.1.
- ATP + Nicotinamide adenine dinucleotide -> ADP + H+ + Nicotinamide adenine dinucleotide phosphate in the cytosol. NAD kinase (EC 2.7.1.23), encoded by WP_008985730.1.
- ATP + Deamino-NAD+ + Ammonium -> AMP + H+ + Nicotinamide adenine dinucleotide + Diphosphate in the cytosol. NAD synthase (nh3) (EC 6.3.1.5), encoded by WP_040292155.1.
- H2O + NMN -> Phosphate + N Ribosylnicotinamide C11H15N2O5 in the extracellular space. Nmn hydrolysis (EC 3.1.3.5), encoded by WP_008984900.1.
- O-Succinylbenzoyl-CoA -> Coenzyme A + 1,4-Dihydroxy-2-naphthoate in the cytosol. Naphthoate synthase (EC 4.1.3.36), encoded by WP_008984166.1.
- ATP + N Ribosylnicotinamide C11H15N2O5 -> ADP + H+ + NMN in the cytosol. Ribosylnicotinamide kinase (EC 2.7.1.22), encoded by WP_008983706.1.
- S-Adenosyl-L-methionine + Nicotinamide adenine dinucleotide phosphate - reduced + L-Tyrosine -> P-Cresol + 5'-Deoxyadenosine + Dehydroglycine + H+ + L-Methionine + Nicotinamide adenine dinucleotide phosphate in the cytosol. Tyrosine lyase (EC 4.1.99.19), encoded by WP_008983337.1.